IMP biosynthesis via de novo pathway in Mycolicibacterium arabiense

Class: Purine metabolism. Proteins placed by automatic annotation (unreviewed entries).

Sub-pathway: IMP from 5-formamido-1-(5-phospho-D-ribosyl)imidazole-4-carboxamide
Step 1 of 1: IMP cyclohydrolase (EC 3.5.4.10); phosphoribosylaminoimidazolecarboxamide formyltransferase (EC 2.1.2.3). Genes: purH (MARA_51790, A0A7I7S5P1)
  IMP + H2O = 5-formamido-1-(5-phospho-D-ribosyl)imidazole-4-carboxamide [RHEA:18445]
  (6R)-10-formyltetrahydrofolate + 5-amino-1-(5-phospho-beta-D-ribosyl)imidazole-4-carboxamide = 5-formamido-1-(5-phospho-D-ribosyl)imidazole-4-carboxamide + (6S)-5,6,7,8-tetrahydrofolate [RHEA:22192]

Sub-pathway: N(1)-(5-phospho-D-ribosyl)glycinamide from 5-phospho-alpha-D-ribose 1-diphosphate
Step 1 of 2: amidophosphoribosyltransferase (EC 2.4.2.14). Genes: purF (MARA_49670, A0A7I7S5E7)
  5-phospho-beta-D-ribosylamine + L-glutamate + diphosphate = 5-phospho-alpha-D-ribose 1-diphosphate + L-glutamine + H2O [RHEA:14905]
Step 2 of 2: phosphoribosylamine--glycine ligase (EC 6.3.4.13). Genes: purD (MARA_49380, A0A7I7S4S4)
  5-phospho-beta-D-ribosylamine + glycine + ATP = N(1)-(5-phospho-beta-D-ribosyl)glycinamide + ADP + phosphate + H(+) [RHEA:17453]

Sub-pathway: N(2)-formyl-N(1)-(5-phospho-D-ribosyl)glycinamide from N(1)-(5-phospho-D-ribosyl)glycinamide (10-formyl THF route)
Step 1 of 1: phosphoribosylglycinamide formyltransferase 1 (EC 2.1.2.2). Genes: purN (MARA_51780, A0A7I7S5G6)
  N(1)-(5-phospho-beta-D-ribosyl)glycinamide + (6R)-10-formyltetrahydrofolate = N(2)-formyl-N(1)-(5-phospho-beta-D-ribosyl)glycinamide + (6S)-5,6,7,8-tetrahydrofolate + H(+) [RHEA:15053]

Sub-pathway: 5-amino-1-(5-phospho-D-ribosyl)imidazole from N(2)-formyl-N(1)-(5-phospho-D-ribosyl)glycinamide
Step 1 of 2: phosphoribosylformylglycinamidine synthase (EC 6.3.5.3). Genes: purL (MARA_49620, A0A7I7S3K4), purS (MARA_49560, A0A7I7S3R2)
  N(2)-formyl-N(1)-(5-phospho-beta-D-ribosyl)glycinamide + L-glutamine + ATP + H2O = 2-formamido-N(1)-(5-O-phospho-beta-D-ribosyl)acetamidine + L-glutamate + ADP + phosphate + H(+) [RHEA:17129]
Step 1 of 2: phosphoribosylformylglycinamidine synthase (EC 6.3.5.3); glutaminase (EC 3.5.1.2). Genes: purQ (MARA_49570, A0A7I7S5E0)
  N(2)-formyl-N(1)-(5-phospho-beta-D-ribosyl)glycinamide + L-glutamine + ATP + H2O = 2-formamido-N(1)-(5-O-phospho-beta-D-ribosyl)acetamidine + L-glutamate + ADP + phosphate + H(+) [RHEA:17129]
  L-glutamine + H2O = L-glutamate + NH4(+) [RHEA:15889]
Step 2 of 2: phosphoribosylformylglycinamidine cyclo-ligase (EC 6.3.3.1). Genes: purM (MARA_49700, A0A7I7S3L8)
  2-formamido-N(1)-(5-O-phospho-beta-D-ribosyl)acetamidine + ATP = 5-amino-1-(5-phospho-beta-D-ribosyl)imidazole + ADP + phosphate + H(+) [RHEA:23032]

Sub-pathway: 5-amino-1-(5-phospho-D-ribosyl)imidazole-4-carboxylate from 5-amino-1-(5-phospho-D-ribosyl)imidazole (N5-CAIR route)
Step 1 of 2: 5-(carboxyamino)imidazole ribonucleotide synthase (EC 6.3.4.18). Genes: purK (MARA_24400, A0A7I7RWF8)
  5-amino-1-(5-phospho-beta-D-ribosyl)imidazole + hydrogencarbonate + ATP = 5-carboxyamino-1-(5-phospho-D-ribosyl)imidazole + ADP + phosphate + 2 H(+) [RHEA:19317]
Step 2 of 2: 5-(carboxyamino)imidazole ribonucleotide mutase (EC 5.4.99.18). Genes: purE (MARA_24390, A0A7I7RXQ7)
  5-carboxyamino-1-(5-phospho-D-ribosyl)imidazole + H(+) = 5-amino-1-(5-phospho-D-ribosyl)imidazole-4-carboxylate [RHEA:13193]

Sub-pathway: 5-amino-1-(5-phospho-D-ribosyl)imidazole-4-carboxamide from 5-amino-1-(5-phospho-D-ribosyl)imidazole-4-carboxylate
Step 1 of 2: phosphoribosylaminoimidazolesuccinocarboxamide synthase (EC 6.3.2.6). Genes: purC (MARA_49470, A0A7I7S5D5)
  5-amino-1-(5-phospho-D-ribosyl)imidazole-4-carboxylate + L-aspartate + ATP = (2S)-2-[5-amino-1-(5-phospho-beta-D-ribosyl)imidazole-4-carboxamido]succinate + ADP + phosphate + 2 H(+) [RHEA:22628]
Step 2 of 2: adenylosuccinate lyase (EC 4.3.2.2). Genes: purB (MARA_49430, A0A7I7S645)
  (2S)-2-[5-amino-1-(5-phospho-beta-D-ribosyl)imidazole-4-carboxamido]succinate = 5-amino-1-(5-phospho-beta-D-ribosyl)imidazole-4-carboxamide + fumarate [RHEA:23920]
  N(6)-(1,2-dicarboxyethyl)-AMP = fumarate + AMP [RHEA:16853]
